Lipoprotein biosynthesis (diacylglyceryl transfer) in Labedella populi

Class: Protein modification. Proteins placed by automatic annotation (unreviewed entries).

Member: phosphatidylglycerol--prolipoprotein diacylglyceryl transferase (EC 2.5.1.145). Genes: lgt (ELQ92_10255, A0A3S3ZP37)
  L-cysteinyl-[prolipoprotein] + a 1,2-diacyl-sn-glycero-3-phospho-(1'-sn-glycerol) = an S-1,2-diacyl-sn-glyceryl-L-cysteinyl-[prolipoprotein] + sn-glycerol 1-phosphate + H(+) [RHEA:56712]
